FAD biosynthesis in Conservatibacter flavescens

Class: Cofactor biosynthesis. Proteins placed by automatic annotation (unreviewed entries).

Sub-pathway: FAD from FMN
Step 1 of 1: FAD synthase (EC 2.7.7.2); riboflavin kinase (EC 2.7.1.26). Genes: CVP05_06410 (A0A2M8S2I5)
  FMN + ATP + H(+) = FAD + diphosphate [RHEA:17237]
  riboflavin + ATP = FMN + ADP + H(+) [RHEA:14357]
